Organism: Hartmannibacter diazotrophicus. Proteins placed by automatic annotation (unreviewed entries).

Sub-pathway: protoheme from protoporphyrin-IX
Step 1 of 1: protoporphyrin ferrochelatase (EC 4.98.1.1); coproporphyrin ferrochelatase (EC 4.99.1.9). Genes: hemH (HDIA_4090, A0A2C9DD17)
  heme b + 2 H(+) = protoporphyrin IX + Fe(2+) [RHEA:22584]
  Fe-coproporphyrin III + 2 H(+) = coproporphyrin III + Fe(2+) [RHEA:49572]

Pathway: protoheme biosynthesis (porphyrin-containing compound metabolism) in Hartmannibacter diazotrophicus.
